Organism: Musa acuminata
Source: MapMan bin assignment (PLAZA 5.0)

Genes assigned to this bin (1):
- Ma02_g15760

MapMan bin: Protein modification > targeting peptide maturation > plastid > plastidial inner envelope protease (AraSP)
Identifier: 18.11.3.2
Parent bin: Protein modification > targeting peptide maturation > plastid
